A KEGG organism pathway
Organism: Prevotella veroralis (Prokaryotes > Bacteria > Bacteroidota > Prevotella)
Derived from the reference map by orthology, which does not show that the pathway is active here.

[Reactions]
- L-Asparagine => L-Aspartate. L-Asparagine + H2O <=> L-Aspartate + Ammonia (R00485, EC 3.5.1.1). Catalysed by L-asparaginase: J5A55_09420.
- Dhurrin => (S)-4-Hydroxymandelonitrile. Dhurrin + H2O <=> (S)-4-Hydroxymandelonitrile + beta-D-Glucose (R10035, EC 3.2.1.21). Catalysed by beta-glucosidase: J5A55_08605.
- Glycine <=> L-Serine. 5,10-Methylenetetrahydrofolate + Glycine + H2O <=> Tetrahydrofolate + L-Serine (R00945, EC 2.1.2.1). Catalysed by glycine hydroxymethyltransferase: J5A55_11575.
- Prunasin => Mandelonitrile. Prunasin + H2O <=> Mandelonitrile + D-Glucose (R02558, EC 3.2.1.21). Catalysed by beta-glucosidase: J5A55_08605.
- Amygdalin => Prunasin. Prunasin + D-Glucose <=> Amygdalin + H2O (R02985, EC 3.2.1.21). Catalysed by beta-glucosidase: J5A55_08605.
- Lotaustralin => (2R)-2-Hydroxy-2-methylbutanenitrile. Lotaustralin + H2O <=> (2R)-2-Hydroxy-2-methylbutanenitrile + beta-D-Glucose (R10039, EC 3.2.1.21). Catalysed by beta-glucosidase: J5A55_08605.
- Linamarin => Acetone cyanohydrin. Linamarin + H2O <=> Acetone cyanohydrin + beta-D-Glucose (R10040, EC 3.2.1.21). Catalysed by beta-glucosidase: J5A55_08605.

This pathway is Cyanoamino acid metabolism - Prevotella veroralis.
KEGG pathway pvf00460
Class: Metabolism > Metabolism of other amino acids
